L-valine biosynthesis in Candidatus Vesicomyidisocius calyptogenae

Class: Amino-acid biosynthesis. Proteins placed by automatic annotation (unreviewed entries).

Sub-pathway: L-valine from pyruvate
Step 1 of 4: acetolactate synthase (EC 2.2.1.6). Genes: ilvI (COSY_0411, A5CWY9), ilvH (COSY_0412, A5CWZ0)
  2 pyruvate + H(+) = (2S)-2-acetolactate + CO2 [RHEA:25249]
Step 4 of 4: branched-chain-amino-acid transaminase (EC 2.6.1.42). Genes: ilvE (COSY_0539, A5CWK5)
  L-leucine + 2-oxoglutarate = 4-methyl-2-oxopentanoate + L-glutamate [RHEA:18321]
  L-valine + 2-oxoglutarate = 3-methyl-2-oxobutanoate + L-glutamate [RHEA:24813]
  L-isoleucine + 2-oxoglutarate = (S)-3-methyl-2-oxopentanoate + L-glutamate [RHEA:24801]
